One subsystem of AGORA2 Lachnospiraceae nov ERR1022433, a genome-scale metabolic model of Lachnospiraceae nov ERR1022433, version 2.01: 124 reactions and 235 genes (part 2 of 2).
Reactions are grouped by the subsystem they have in other AGORA2 strains.

reaction | equation | compartment | EC | gene rule | PMID
H2O Transport via Diffusion | H2O [extracellular] ⇌ H2O [cytoplasm] | several | - | - | -
Heme transport via ABC system | ATP [cytoplasm] + H2O [cytoplasm] + Protoheme [extracellular] → ADP [cytoplasm] + H+ [cytoplasm] + Protoheme [cytoplasm] + phosphate [cytoplasm] | several | 3.6.3.41 | - | -
hexanesulfonate transport via ABC system | ATP [cytoplasm] + H2O [cytoplasm] + hexanesulfonate [extracellular] → ADP [cytoplasm] + H+ [cytoplasm] + hexanesulfonate [cytoplasm] + phosphate [cytoplasm] | several | - | ERR1022433.contigs.RAST.CDS.1148 and unknown gene and ERR1022433.contigs.RAST.CDS.1147 | -
Mercury (Hg+2) ABC transporter | ATP [cytoplasm] + H2O [cytoplasm] + Hg2+ [cytoplasm] → ADP [cytoplasm] + H+ [cytoplasm] + Hg2+ [extracellular] + phosphate [cytoplasm] | several | - | ERR1022433.contigs.RAST.CDS.3099 or ERR1022433.contigs.RAST.CDS.850 or ERR1022433.contigs.RAST.CDS.3098 or ERR1022433.contigs.RAST.CDS.204 or ERR1022433.contigs.RAST.CDS.216 | -
L-histidine transport via ABC system | ATP [cytoplasm] + H2O [cytoplasm] + L-histidine [extracellular] → ADP [cytoplasm] + H+ [cytoplasm] + L-histidine [cytoplasm] + phosphate [cytoplasm] | several | 3.6.3.21 | ERR1022433.contigs.RAST.CDS.4631 | -
L-histidine reversible transport via proton symport | H+ [extracellular] + L-histidine [extracellular] ⇌ H+ [cytoplasm] + L-histidine [cytoplasm] | several | - | - | -
Hypoxanthine Transport | Hypoxanthine [extracellular] ⇌ Hypoxanthine [cytoplasm] | several | - | ERR1022433.contigs.RAST.CDS.5340 | -
L-isoleucine transport via ABC system | ATP [cytoplasm] + H2O [cytoplasm] + L-isoleucine [extracellular] → ADP [cytoplasm] + H+ [cytoplasm] + L-isoleucine [cytoplasm] + phosphate [cytoplasm] | several | - | ERR1022433.contigs.RAST.CDS.3506 or ERR1022433.contigs.RAST.CDS.4943 or ERR1022433.contigs.RAST.CDS.3510 or ERR1022433.contigs.RAST.CDS.4939 or ERR1022433.contigs.RAST.CDS.4941 or ERR1022433.contigs.RAST.CDS.3508 or ERR1022433.contigs.RAST.CDS.4942 or ERR1022433.contigs.RAST.CDS.3507 or ERR1022433.contigs.RAST.CDS.4940 or ERR1022433.contigs.RAST.CDS.3509 | -
L-isoleucine reversible transport via proton symport | H+ [extracellular] + L-isoleucine [extracellular] ⇌ H+ [cytoplasm] + L-isoleucine [cytoplasm] | several | - | ERR1022433.contigs.RAST.CDS.4737 | -
isethionate transport via ABC system | ATP [cytoplasm] + H2O [cytoplasm] + Isethionic acid [extracellular] → ADP [cytoplasm] + H+ [cytoplasm] + Isethionic acid [cytoplasm] + phosphate [cytoplasm] | several | - | ERR1022433.contigs.RAST.CDS.1148 and ERR1022433.contigs.RAST.CDS.1147 and unknown gene | -
lactose transport via ABC system (import) | ATP [cytoplasm] + H2O [cytoplasm] + Lactose [extracellular] → ADP [cytoplasm] + H+ [cytoplasm] + Lactose [cytoplasm] + phosphate [cytoplasm] | several | - | ERR1022433.contigs.RAST.CDS.4664 and unknown genes | -
L-cysteate transport via ABC system | L-cysteate(1-) [extracellular] + ATP [cytoplasm] + H2O [cytoplasm] → L-cysteate(1-) [cytoplasm] + ADP [cytoplasm] + H+ [cytoplasm] + phosphate [cytoplasm] | several | - | unknown gene and ERR1022433.contigs.RAST.CDS.1147 and ERR1022433.contigs.RAST.CDS.1148 | -
L-leucine transport via ABC system | ATP [cytoplasm] + H2O [cytoplasm] + L-leucine [extracellular] → ADP [cytoplasm] + H+ [cytoplasm] + L-leucine [cytoplasm] + phosphate [cytoplasm] | several | - | ERR1022433.contigs.RAST.CDS.3506 or ERR1022433.contigs.RAST.CDS.4943 or ERR1022433.contigs.RAST.CDS.3510 or ERR1022433.contigs.RAST.CDS.4939 or ERR1022433.contigs.RAST.CDS.3508 or ERR1022433.contigs.RAST.CDS.4941 or ERR1022433.contigs.RAST.CDS.4942 or ERR1022433.contigs.RAST.CDS.3507 or ERR1022433.contigs.RAST.CDS.3509 or ERR1022433.contigs.RAST.CDS.4940 | -
L-leucine reversible transport via proton symport | H+ [extracellular] + L-leucine [extracellular] ⇌ H+ [cytoplasm] + L-leucine [cytoplasm] | several | - | ERR1022433.contigs.RAST.CDS.4737 | -
maltohexaose transport via ABC system | ATP [cytoplasm] + H2O [cytoplasm] + Maltohexaose [extracellular] → ADP [cytoplasm] + H+ [cytoplasm] + Maltohexaose [cytoplasm] + phosphate [cytoplasm] | several | - | ERR1022433.contigs.RAST.CDS.3632 or ERR1022433.contigs.RAST.CDS.5107 or ERR1022433.contigs.RAST.CDS.541 or ERR1022433.contigs.RAST.CDS.3554 or ERR1022433.contigs.RAST.CDS.265 or ERR1022433.contigs.RAST.CDS.1245 or ERR1022433.contigs.RAST.CDS.4608 or ERR1022433.contigs.RAST.CDS.3432 or ERR1022433.contigs.RAST.CDS.5010 or ERR1022433.contigs.RAST.CDS.4663 or ERR1022433.contigs.RAST.CDS.2815 | -
Maltotriose transport via ABC system | ATP [cytoplasm] + H2O [cytoplasm] + maltotriose [extracellular] → ADP [cytoplasm] + H+ [cytoplasm] + maltotriose [cytoplasm] + phosphate [cytoplasm] | several | 3.6.3 | (ERR1022433.contigs.RAST.CDS.4663 or ERR1022433.contigs.RAST.CDS.2815) and unknown gene and ERR1022433.contigs.RAST.CDS.3632 and (ERR1022433.contigs.RAST.CDS.5010 or ERR1022433.contigs.RAST.CDS.3432 or ERR1022433.contigs.RAST.CDS.1245 or ERR1022433.contigs.RAST.CDS.265 or ERR1022433.contigs.RAST.CDS.4608 or ERR1022433.contigs.RAST.CDS.3554 or ERR1022433.contigs.RAST.CDS.541 or ERR1022433.contigs.RAST.CDS.5107) | -
maltose transport via ABC system | ATP [cytoplasm] + H2O [cytoplasm] + Maltose [extracellular] → ADP [cytoplasm] + H+ [cytoplasm] + Maltose [cytoplasm] + phosphate [cytoplasm] | several | 3.6.3.19 | ((ERR1022433.contigs.RAST.CDS.3378 or ERR1022433.contigs.RAST.CDS.1560 or ERR1022433.contigs.RAST.CDS.842 or ERR1022433.contigs.RAST.CDS.5009 or ERR1022433.contigs.RAST.CDS.4430 or ERR1022433.contigs.RAST.CDS.2227 or ERR1022433.contigs.RAST.CDS.4067) and (ERR1022433.contigs.RAST.CDS.5006 or ERR1022433.contigs.RAST.CDS.2228 or ERR1022433.contigs.RAST.CDS.5011) and (ERR1022433.contigs.RAST.CDS.2425 or ERR1022433.contigs.RAST.CDS.4665 or ERR1022433.contigs.RAST.CDS.1761 or ERR1022433.contigs.RAST.CDS.4429 or ERR1022433.contigs.RAST.CDS.841 or ERR1022433.contigs.RAST.CDS.2226)) or ERR1022433.contigs.RAST.CDS.1897 or ERR1022433.contigs.RAST.CDS.1496 or (unknown gene and ERR1022433.contigs.RAST.CDS.4664 and unknown gene) or ((ERR1022433.contigs.RAST.CDS.5010 or ERR1022433.contigs.RAST.CDS.3432 or ERR1022433.contigs.RAST.CDS.3554 or ERR1022433.contigs.RAST.CDS.5107 or ERR1022433.contigs.RAST.CDS.541 or ERR1022433.contigs.RAST.CDS.1245 or ERR1022433.contigs.RAST.CDS.265 or ERR1022433.contigs.RAST.CDS.4608) and ERR1022433.contigs.RAST.CDS.3632 and (ERR1022433.contigs.RAST.CDS.4663 or ERR1022433.contigs.RAST.CDS.2815)) | -
maltose transport via PEP:Pyr PTS | Maltose [extracellular] + Phosphoenolpyruvate [cytoplasm] → Maltose 6-phosphate [cytoplasm] + Pyruvate [cytoplasm] | several | - | unknown gene and ERR1022433.contigs.RAST.CDS.4271 and (ERR1022433.contigs.RAST.CDS.1548 or ERR1022433.contigs.RAST.CDS.3666) and unknown gene | -
D-mannose transport via PEP:Pyr PTS | D-Mannose [extracellular] + Phosphoenolpyruvate [cytoplasm] → D-Mannose 6-phosphate [cytoplasm] + Pyruvate [cytoplasm] | several | - | unknown genes and (ERR1022433.contigs.RAST.CDS.1548 or ERR1022433.contigs.RAST.CDS.3666) and ERR1022433.contigs.RAST.CDS.4271 and unknown gene | -
L-methionyl-L-alanine transport via ABC system | ATP [cytoplasm] + H2O [cytoplasm] + L-methionyl-L-alanine [extracellular] → ADP [cytoplasm] + H+ [cytoplasm] + L-methionyl-L-alanine [cytoplasm] + phosphate [cytoplasm] | several | - | ERR1022433.contigs.RAST.CDS.5516 or ERR1022433.contigs.RAST.CDS.3415 or ERR1022433.contigs.RAST.CDS.4721 or ERR1022433.contigs.RAST.CDS.558 or ERR1022433.contigs.RAST.CDS.2774 or ERR1022433.contigs.RAST.CDS.455 or ERR1022433.contigs.RAST.CDS.2772 or ERR1022433.contigs.RAST.CDS.2773 or ERR1022433.contigs.RAST.CDS.557 or ERR1022433.contigs.RAST.CDS.5515 or ERR1022433.contigs.RAST.CDS.100 or ERR1022433.contigs.RAST.CDS.4720 or ERR1022433.contigs.RAST.CDS.3416 or ERR1022433.contigs.RAST.CDS.3419 or ERR1022433.contigs.RAST.CDS.2770 or ERR1022433.contigs.RAST.CDS.4438 or ERR1022433.contigs.RAST.CDS.5512 or ERR1022433.contigs.RAST.CDS.4717 | -
Menaquinone secretion (menaquinone 7) | Menaquinone 7 [extracellular] → Menaquinone 7 [cytoplasm] | several | - | - | -
mannitol transport via PEP:Pyr PTS | D-Mannitol [extracellular] + Phosphoenolpyruvate [cytoplasm] → D-Mannitol 1-phosphate [cytoplasm] + Pyruvate [cytoplasm] | several | - | (ERR1022433.contigs.RAST.CDS.1548 or ERR1022433.contigs.RAST.CDS.3666) and unknown genes and ERR1022433.contigs.RAST.CDS.4271 | -
manganese transport in via proton symport | H+ [extracellular] + Mn2+ [extracellular] → H+ [cytoplasm] + Mn2+ [cytoplasm] | several | - | - | -
MOPS transport via ABC system | ATP [cytoplasm] + H2O [cytoplasm] + 3-(n-Morpholino)Propanesulfonic Acid [extracellular] → ADP [cytoplasm] + H+ [cytoplasm] + 3-(n-Morpholino)Propanesulfonic Acid [cytoplasm] + phosphate [cytoplasm] | several | - | unknown gene and ERR1022433.contigs.RAST.CDS.1147 and ERR1022433.contigs.RAST.CDS.1148 | -
methanesulfonate transport via ABC system (periplasm) | ATP [cytoplasm] + H2O [cytoplasm] + methanesulfonate [extracellular] → ADP [cytoplasm] + H+ [cytoplasm] + methanesulfonate [cytoplasm] + phosphate [cytoplasm] | several | - | ERR1022433.contigs.RAST.CDS.1148 and ERR1022433.contigs.RAST.CDS.1147 and unknown gene | -
Sodium Proton Antiporter (H:Na Is 1:1) | H+ [extracellular] + Sodium [cytoplasm] ⇌ H+ [cytoplasm] + Sodium [extracellular] | several | - | ERR1022433.contigs.RAST.CDS.5033 or ERR1022433.contigs.RAST.CDS.1766 or ((ERR1022433.contigs.RAST.CDS.5033 or ERR1022433.contigs.RAST.CDS.1766) and unknown gene) | -
Transport of Ammonium ion | Ammonium [extracellular] ⇌ Ammonium [cytoplasm] | several | 3.2.1.18 | - | -
NMN permease | NMN [extracellular] → NMN [cytoplasm] | several | - | - | -
nitrate transport via ABC system | ATP [cytoplasm] + H2O [cytoplasm] + Nitrate [extracellular] → ADP [cytoplasm] + H+ [cytoplasm] + Nitrate [cytoplasm] + phosphate [cytoplasm] | several | - | ERR1022433.contigs.RAST.CDS.3145 | -
O2 transport in via diffusion | O2 [extracellular] → O2 [cytoplasm] | several | - | - | -
Octadecanoate transport via proton symport | H+ [extracellular] + octadecanoate (n-C18:0) [extracellular] → H+ [cytoplasm] + octadecanoate (n-C18:0) [cytoplasm] | several | - | - | -
Lead (Pb+2) ABC transporter | ATP [cytoplasm] + H2O [cytoplasm] + Lead [cytoplasm] → ADP [cytoplasm] + H+ [cytoplasm] + Lead [extracellular] + phosphate [cytoplasm] | several | - | ERR1022433.contigs.RAST.CDS.216 or ERR1022433.contigs.RAST.CDS.204 or ERR1022433.contigs.RAST.CDS.3098 or ERR1022433.contigs.RAST.CDS.850 or ERR1022433.contigs.RAST.CDS.3099 | -
L-phenylalanine reversible transport via proton symport | H+ [extracellular] + L-phenylalanine [extracellular] ⇌ H+ [cytoplasm] + L-phenylalanine [cytoplasm] | several | - | - | -
phosphate transport via ABC system | ATP [cytoplasm] + H2O [cytoplasm] + phosphate [extracellular] → ADP [cytoplasm] + H+ [cytoplasm] + 2 phosphate [cytoplasm] | several | 3.6.3.27 | ERR1022433.contigs.RAST.CDS.139 and ERR1022433.contigs.RAST.CDS.137 and ERR1022433.contigs.RAST.CDS.140 and ERR1022433.contigs.RAST.CDS.138 | -
PIt7ir | 3 Sodium [extracellular] + phosphate [extracellular] → 3 Sodium [cytoplasm] + phosphate [cytoplasm] | several | - | ERR1022433.contigs.RAST.CDS.1340 or ERR1022433.contigs.RAST.CDS.2699 or ERR1022433.contigs.RAST.CDS.1825 | -
Pantothenate transport via ECF transporter | ATP [cytoplasm] + H2O [cytoplasm] + (R)-Pantothenate [extracellular] → ADP [cytoplasm] + H+ [cytoplasm] + phosphate [cytoplasm] + (R)-Pantothenate [cytoplasm] | several | - | - | -
L-proline transport via ABC system | ATP [cytoplasm] + H2O [cytoplasm] + L-proline [extracellular] → ADP [cytoplasm] + H+ [cytoplasm] + phosphate [cytoplasm] + L-proline [cytoplasm] | several | - | ERR1022433.contigs.RAST.CDS.1206 or ERR1022433.contigs.RAST.CDS.1120 or ERR1022433.contigs.RAST.CDS.1118 or ERR1022433.contigs.RAST.CDS.1119 or ERR1022433.contigs.RAST.CDS.1205 | -
proline transporter | Sodium [extracellular] + L-proline [extracellular] ⇌ Sodium [cytoplasm] + L-proline [cytoplasm] | several | - | ERR1022433.contigs.RAST.CDS.5335 or ERR1022433.contigs.RAST.CDS.388 | -
Putrescine-ABC transport | ATP [cytoplasm] + H2O [cytoplasm] + Putrescine [extracellular] → ADP [cytoplasm] + H+ [cytoplasm] + phosphate [cytoplasm] + Putrescine [cytoplasm] | several | 3.6.3.31 | unknown genes and ERR1022433.contigs.RAST.CDS.579 and ERR1022433.contigs.RAST.CDS.578 and unknown gene and (ERR1022433.contigs.RAST.CDS.577 or ERR1022433.contigs.RAST.CDS.190) and ERR1022433.contigs.RAST.CDS.580 | -
riboflavin transport in via proton symport reversible | H+ [extracellular] + Riboflavin [extracellular] ⇌ H+ [cytoplasm] + Riboflavin [cytoplasm] | several | - | ERR1022433.contigs.RAST.CDS.4020 or ERR1022433.contigs.RAST.CDS.1279 | -
salicin transport via PEP:Pyr PTS | Phosphoenolpyruvate [cytoplasm] + Salicin [extracellular] → Pyruvate [cytoplasm] + Salicin 6-phosphate [cytoplasm] | several | - | (ERR1022433.contigs.RAST.CDS.3666 or ERR1022433.contigs.RAST.CDS.1548) and ERR1022433.contigs.RAST.CDS.4271 and unknown genes | -
D sorbitol transport via PEPPyr PTS | Phosphoenolpyruvate [cytoplasm] + D-glucitol [extracellular] → Pyruvate [cytoplasm] + D-Sorbitol 6-phosphate [cytoplasm] | several | - | (ERR1022433.contigs.RAST.CDS.3666 or ERR1022433.contigs.RAST.CDS.1548) and unknown genes and ERR1022433.contigs.RAST.CDS.4271 and unknown gene | -
L-serine reversible transport via proton symport | H+ [extracellular] + L-serine [extracellular] ⇌ H+ [cytoplasm] + L-serine [cytoplasm] | several | - | - | -
Siroheme transport via ABC system | ATP [cytoplasm] + H2O [cytoplasm] + Siroheme [extracellular] → ADP [cytoplasm] + H+ [cytoplasm] + phosphate [cytoplasm] + Siroheme [cytoplasm] | several | - | - | -
sulfate transport in via proton symport | H+ [extracellular] + sulfate [extracellular] ⇌ H+ [cytoplasm] + sulfate [cytoplasm] | several | - | - | -
spermidine transport via ABC system | ATP [cytoplasm] + H2O [cytoplasm] + Spermidine [extracellular] → ADP [cytoplasm] + H+ [cytoplasm] + phosphate [cytoplasm] + Spermidine [cytoplasm] | several | 3.6.3.31 | (ERR1022433.contigs.RAST.CDS.190 or ERR1022433.contigs.RAST.CDS.577) and ERR1022433.contigs.RAST.CDS.580 and unknown genes and ERR1022433.contigs.RAST.CDS.579 and ERR1022433.contigs.RAST.CDS.578 and unknown gene | -
succinate transport via proton symport | H+ [extracellular] + Succinate [extracellular] ⇌ H+ [cytoplasm] + Succinate [cytoplasm] | several | - | - | -
sucrose transport via PEP:Pyr PTS | Phosphoenolpyruvate [cytoplasm] + Sucrose [extracellular] → Pyruvate [cytoplasm] + Sucrose 6-phosphate [cytoplasm] | several | 2.7.1.69 | (ERR1022433.contigs.RAST.CDS.3666 or ERR1022433.contigs.RAST.CDS.1548) and unknown genes and ERR1022433.contigs.RAST.CDS.4271 | -
sulfoacetate transport via ABC system | ATP [cytoplasm] + H2O [cytoplasm] + sulfoacetate [extracellular] → ADP [cytoplasm] + H+ [cytoplasm] + phosphate [cytoplasm] + sulfoacetate [cytoplasm] | several | - | ERR1022433.contigs.RAST.CDS.1147 and unknown gene and ERR1022433.contigs.RAST.CDS.1148 | -
taurine transport via ABC system | ATP [cytoplasm] + H2O [cytoplasm] + Taurine [extracellular] → ADP [cytoplasm] + H+ [cytoplasm] + phosphate [cytoplasm] + Taurine [cytoplasm] | several | 3.6.3.36 | (ERR1022433.contigs.RAST.CDS.1148 and ERR1022433.contigs.RAST.CDS.1147 and unknown gene) or ERR1022433.contigs.RAST.CDS.3145 | -
thiamine transport via ABC system | ATP [cytoplasm] + H2O [cytoplasm] + Thiamin [extracellular] → ADP [cytoplasm] + H+ [cytoplasm] + phosphate [cytoplasm] + Thiamin [cytoplasm] | several | - | ERR1022433.contigs.RAST.CDS.918 and ERR1022433.contigs.RAST.CDS.916 and ERR1022433.contigs.RAST.CDS.915 | -
trehalose transport via PEP:Pyr PTS | Phosphoenolpyruvate [cytoplasm] + Trehalose [extracellular] → Pyruvate [cytoplasm] + alpha,alpha-Trehalose 6-phosphate [cytoplasm] | several | 2.7.1.69 | (ERR1022433.contigs.RAST.CDS.3666 or ERR1022433.contigs.RAST.CDS.1548) and unknown genes and ERR1022433.contigs.RAST.CDS.4271 | -
Tetradecanoate transport via proton symport | H+ [extracellular] + tetradecanoate (n-C14:0) [extracellular] → H+ [cytoplasm] + tetradecanoate (n-C14:0) [cytoplasm] | several | - | - | -
L-tyrosine reversible transport via proton symport | H+ [extracellular] + L-tyrosine [extracellular] ⇌ H+ [cytoplasm] + L-tyrosine [cytoplasm] | several | - | - | -
uracil transport in via proton symport | H+ [extracellular] + uracil [extracellular] → H+ [cytoplasm] + uracil [cytoplasm] | several | - | ERR1022433.contigs.RAST.CDS.5042 | -
L-valine transport via ABC system | ATP [cytoplasm] + H2O [cytoplasm] + L-valine [extracellular] → ADP [cytoplasm] + H+ [cytoplasm] + phosphate [cytoplasm] + L-valine [cytoplasm] | several | - | ERR1022433.contigs.RAST.CDS.4943 or ERR1022433.contigs.RAST.CDS.3506 or ERR1022433.contigs.RAST.CDS.4939 or ERR1022433.contigs.RAST.CDS.3510 or ERR1022433.contigs.RAST.CDS.3508 or ERR1022433.contigs.RAST.CDS.4941 or ERR1022433.contigs.RAST.CDS.3507 or ERR1022433.contigs.RAST.CDS.4942 or ERR1022433.contigs.RAST.CDS.4940 or ERR1022433.contigs.RAST.CDS.3509 | -
L-valine reversible transport via proton symport | H+ [extracellular] + L-valine [extracellular] ⇌ H+ [cytoplasm] + L-valine [cytoplasm] | several | - | ERR1022433.contigs.RAST.CDS.4737 | -
xanthine transport in via proton symport | H+ [extracellular] + Xanthine [extracellular] → H+ [cytoplasm] + Xanthine [cytoplasm] | several | - | ERR1022433.contigs.RAST.CDS.4294 | -
D-xylose transport via ABC system | ATP [cytoplasm] + H2O [cytoplasm] + aldehydo-D-xylose [extracellular] → ADP [cytoplasm] + H+ [cytoplasm] + phosphate [cytoplasm] + aldehydo-D-xylose [cytoplasm] | several | - | (ERR1022433.contigs.RAST.CDS.2835 or ERR1022433.contigs.RAST.CDS.5478) and ERR1022433.contigs.RAST.CDS.2833 and (ERR1022433.contigs.RAST.CDS.5479 or ERR1022433.contigs.RAST.CDS.2834) | -
zinc transport via ABC system | ATP [cytoplasm] + H2O [cytoplasm] + Zinc [extracellular] → ADP [cytoplasm] + H+ [cytoplasm] + phosphate [cytoplasm] + Zinc [cytoplasm] | several | 3.6.3.5 | unknown gene and ERR1022433.contigs.RAST.CDS.373 and ERR1022433.contigs.RAST.CDS.372 | -
Major Facilitator (Mfs) Tcdb:2.A.18.6.3 | L-glutamate [extracellular] + Sodium [extracellular] → L-glutamate [cytoplasm] + Sodium [cytoplasm] | several | - | ERR1022433.contigs.RAST.CDS.1301 | -
Y+Lat2 Utilized Transport | L-arginine [extracellular] + Ornithine [cytoplasm] ⇌ L-arginine [cytoplasm] + Ornithine [extracellular] | several | - | ERR1022433.contigs.RAST.CDS.3665 | -
Major Facilitator(MFS) TCDB:2.A.1.14.6 | Chloride [extracellular] ⇌ Chloride [cytoplasm] | several | - | - | -
Copper transport via ABC system | ATP [cytoplasm] + Cu2+ [extracellular] + H2O [cytoplasm] → ADP [cytoplasm] + Cu2+ [cytoplasm] + H+ [cytoplasm] + phosphate [cytoplasm] | several | 3.6.3.4 | ERR1022433.contigs.RAST.CDS.3099 or ERR1022433.contigs.RAST.CDS.850 or ERR1022433.contigs.RAST.CDS.216 or ERR1022433.contigs.RAST.CDS.204 or ERR1022433.contigs.RAST.CDS.3098 | -
Copper export via ATPase | ATP [cytoplasm] + Cu2+ [cytoplasm] + H2O [cytoplasm] → ADP [cytoplasm] + Cu2+ [extracellular] + H+ [cytoplasm] + phosphate [cytoplasm] | several | 3.6.3, 3.6.3.4 | ERR1022433.contigs.RAST.CDS.3098 or ERR1022433.contigs.RAST.CDS.204 or ERR1022433.contigs.RAST.CDS.216 or ERR1022433.contigs.RAST.CDS.850 or ERR1022433.contigs.RAST.CDS.3099 | -
H+/K+ Gastric/Non-Gastric P-ATPase And ABC ATPase | ATP [cytoplasm] + H2O [cytoplasm] + potassium [extracellular] → ADP [cytoplasm] + H+ [extracellular] + potassium [cytoplasm] + phosphate [cytoplasm] | several | 3.6.3.10, 3.6.3.12 | ERR1022433.contigs.RAST.CDS.4313 or ERR1022433.contigs.RAST.CDS.4314 or ERR1022433.contigs.RAST.CDS.4311 | -
potassium transport via uniport reversible (facilitated diffusion) | potassium [extracellular] ⇌ potassium [cytoplasm] | several | - | - | -
potassium proton antiporter irreversible | H+ [extracellular] + potassium [cytoplasm] → H+ [cytoplasm] + potassium [extracellular] | several | - | ERR1022433.contigs.RAST.CDS.5379 or ERR1022433.contigs.RAST.CDS.5219 or ERR1022433.contigs.RAST.CDS.5136 or ERR1022433.contigs.RAST.CDS.4308 or ERR1022433.contigs.RAST.CDS.5378 or ERR1022433.contigs.RAST.CDS.5220 or ERR1022433.contigs.RAST.CDS.4310 or ERR1022433.contigs.RAST.CDS.5137 | -
magnesium transport via ABC system | ATP [cytoplasm] + H2O [cytoplasm] + magnesium [extracellular] → ADP [cytoplasm] + H+ [cytoplasm] + magnesium [cytoplasm] + phosphate [cytoplasm] | several | 3.6.3.2 | - | -
magnesium transport in/out via permease (no H+) | magnesium [cytoplasm] ⇌ magnesium [extracellular] | several | - | ERR1022433.contigs.RAST.CDS.5328 or ERR1022433.contigs.RAST.CDS.1951 | -
D-ribose transport out via ABC system | ATP [cytoplasm] + H2O [cytoplasm] + D-ribose [cytoplasm] → ADP [cytoplasm] + H+ [cytoplasm] + phosphate [cytoplasm] + D-ribose [extracellular] | several | - | (ERR1022433.contigs.RAST.CDS.4682 or ERR1022433.contigs.RAST.CDS.3359 or ERR1022433.contigs.RAST.CDS.5397 or ERR1022433.contigs.RAST.CDS.1454 or ERR1022433.contigs.RAST.CDS.5227 or ERR1022433.contigs.RAST.CDS.1086 or ERR1022433.contigs.RAST.CDS.325 or ERR1022433.contigs.RAST.CDS.2293 or ERR1022433.contigs.RAST.CDS.601 or ERR1022433.contigs.RAST.CDS.589 or ERR1022433.contigs.RAST.CDS.2338 or ERR1022433.contigs.RAST.CDS.3502 or ERR1022433.contigs.RAST.CDS.1849 or ERR1022433.contigs.RAST.CDS.3486 or ERR1022433.contigs.RAST.CDS.4597 or ERR1022433.contigs.RAST.CDS.3049 or ERR1022433.contigs.RAST.CDS.2569 or ERR1022433.contigs.RAST.CDS.1534 or ERR1022433.contigs.RAST.CDS.4897 or ERR1022433.contigs.RAST.CDS.2410 or ERR1022433.contigs.RAST.CDS.2319 or ERR1022433.contigs.RAST.CDS.5493 or ERR1022433.contigs.RAST.CDS.4531 or ERR1022433.contigs.RAST.CDS.4495 or ERR1022433.contigs.RAST.CDS.2586 or ERR1022433.contigs.RAST.CDS.2820 or ERR1022433.contigs.RAST.CDS.160 or ERR1022433.contigs.RAST.CDS.1862 or ERR1022433.contigs.RAST.CDS.2933 or ERR1022433.contigs.RAST.CDS.2717 or ERR1022433.contigs.RAST.CDS.3856 or ERR1022433.contigs.RAST.CDS.4780 or ERR1022433.contigs.RAST.CDS.966 or ERR1022433.contigs.RAST.CDS.4808 or ERR1022433.contigs.RAST.CDS.44 or ERR1022433.contigs.RAST.CDS.4520 or ERR1022433.contigs.RAST.CDS.937 or ERR1022433.contigs.RAST.CDS.2403 or ERR1022433.contigs.RAST.CDS.1332 or ERR1022433.contigs.RAST.CDS.1691 or ERR1022433.contigs.RAST.CDS.2353 or ERR1022433.contigs.RAST.CDS.2809 or ERR1022433.contigs.RAST.CDS.3988 or ERR1022433.contigs.RAST.CDS.45 or ERR1022433.contigs.RAST.CDS.4878 or ERR1022433.contigs.RAST.CDS.2348) and (ERR1022433.contigs.RAST.CDS.1453 or ERR1022433.contigs.RAST.CDS.3855 or ERR1022433.contigs.RAST.CDS.3487 or ERR1022433.contigs.RAST.CDS.4877 or ERR1022433.contigs.RAST.CDS.2716 or ERR1022433.contigs.RAST.CDS.3304 or ERR1022433.contigs.RAST.CDS.4896 or ERR1022433.contigs.RAST.CDS.2940 or ERR1022433.contigs.RAST.CDS.2404 or ERR1022433.contigs.RAST.CDS.2568 or ERR1022433.contigs.RAST.CDS.1692 or ERR1022433.contigs.RAST.CDS.1850 or ERR1022433.contigs.RAST.CDS.2349 or ERR1022433.contigs.RAST.CDS.4876 or ERR1022433.contigs.RAST.CDS.2354 or ERR1022433.contigs.RAST.CDS.43 or ERR1022433.contigs.RAST.CDS.600 or ERR1022433.contigs.RAST.CDS.1863 or ERR1022433.contigs.RAST.CDS.3857 or ERR1022433.contigs.RAST.CDS.2934 or ERR1022433.contigs.RAST.CDS.161 or ERR1022433.contigs.RAST.CDS.2320 or ERR1022433.contigs.RAST.CDS.3501 or ERR1022433.contigs.RAST.CDS.2411 or ERR1022433.contigs.RAST.CDS.4521 or ERR1022433.contigs.RAST.CDS.588 or ERR1022433.contigs.RAST.CDS.2822 or ERR1022433.contigs.RAST.CDS.1085 or ERR1022433.contigs.RAST.CDS.4496 or ERR1022433.contigs.RAST.CDS.4781 or ERR1022433.contigs.RAST.CDS.2584 or ERR1022433.contigs.RAST.CDS.938 or ERR1022433.contigs.RAST.CDS.967 or ERR1022433.contigs.RAST.CDS.5396 or ERR1022433.contigs.RAST.CDS.3989 or ERR1022433.contigs.RAST.CDS.1533) and (ERR1022433.contigs.RAST.CDS.2321 or ERR1022433.contigs.RAST.CDS.5243 or ERR1022433.contigs.RAST.CDS.3500 or ERR1022433.contigs.RAST.CDS.42) and unknown gene | -
D-ribose transport via ABC system | ATP [cytoplasm] + H2O [cytoplasm] + D-ribose [extracellular] → ADP [cytoplasm] + H+ [cytoplasm] + phosphate [cytoplasm] + D-ribose [cytoplasm] | several | 3.6.3.17 | (ERR1022433.contigs.RAST.CDS.5227 or ERR1022433.contigs.RAST.CDS.1086 or ERR1022433.contigs.RAST.CDS.4682 or ERR1022433.contigs.RAST.CDS.5397 or ERR1022433.contigs.RAST.CDS.1454 or ERR1022433.contigs.RAST.CDS.3359 or ERR1022433.contigs.RAST.CDS.589 or ERR1022433.contigs.RAST.CDS.2338 or ERR1022433.contigs.RAST.CDS.325 or ERR1022433.contigs.RAST.CDS.2293 or ERR1022433.contigs.RAST.CDS.601 or ERR1022433.contigs.RAST.CDS.1849 or ERR1022433.contigs.RAST.CDS.3502 or ERR1022433.contigs.RAST.CDS.4597 or ERR1022433.contigs.RAST.CDS.2569 or ERR1022433.contigs.RAST.CDS.3049 or ERR1022433.contigs.RAST.CDS.3486 or ERR1022433.contigs.RAST.CDS.1534 or ERR1022433.contigs.RAST.CDS.2319 or ERR1022433.contigs.RAST.CDS.4897 or ERR1022433.contigs.RAST.CDS.2410 or ERR1022433.contigs.RAST.CDS.4531 or ERR1022433.contigs.RAST.CDS.2586 or ERR1022433.contigs.RAST.CDS.4495 or ERR1022433.contigs.RAST.CDS.2820 or ERR1022433.contigs.RAST.CDS.5493 or ERR1022433.contigs.RAST.CDS.3856 or ERR1022433.contigs.RAST.CDS.2933 or ERR1022433.contigs.RAST.CDS.160 or ERR1022433.contigs.RAST.CDS.1862 or ERR1022433.contigs.RAST.CDS.2717 or ERR1022433.contigs.RAST.CDS.966 or ERR1022433.contigs.RAST.CDS.4780 or ERR1022433.contigs.RAST.CDS.4808 or ERR1022433.contigs.RAST.CDS.44 or ERR1022433.contigs.RAST.CDS.4520 or ERR1022433.contigs.RAST.CDS.2353 or ERR1022433.contigs.RAST.CDS.937 or ERR1022433.contigs.RAST.CDS.2403 or ERR1022433.contigs.RAST.CDS.1332 or ERR1022433.contigs.RAST.CDS.1691 or ERR1022433.contigs.RAST.CDS.3988 or ERR1022433.contigs.RAST.CDS.2809 or ERR1022433.contigs.RAST.CDS.45 or ERR1022433.contigs.RAST.CDS.2348 or ERR1022433.contigs.RAST.CDS.4878) and (ERR1022433.contigs.RAST.CDS.1850 or ERR1022433.contigs.RAST.CDS.2349 or ERR1022433.contigs.RAST.CDS.2568 or ERR1022433.contigs.RAST.CDS.1692 or ERR1022433.contigs.RAST.CDS.2934 or ERR1022433.contigs.RAST.CDS.161 or ERR1022433.contigs.RAST.CDS.600 or ERR1022433.contigs.RAST.CDS.1863 or ERR1022433.contigs.RAST.CDS.3857 or ERR1022433.contigs.RAST.CDS.2354 or ERR1022433.contigs.RAST.CDS.4876 or ERR1022433.contigs.RAST.CDS.43 or ERR1022433.contigs.RAST.CDS.2716 or ERR1022433.contigs.RAST.CDS.3304 or ERR1022433.contigs.RAST.CDS.4877 or ERR1022433.contigs.RAST.CDS.3487 or ERR1022433.contigs.RAST.CDS.3855 or ERR1022433.contigs.RAST.CDS.1453 or ERR1022433.contigs.RAST.CDS.2404 or ERR1022433.contigs.RAST.CDS.2940 or ERR1022433.contigs.RAST.CDS.4896 or ERR1022433.contigs.RAST.CDS.938 or ERR1022433.contigs.RAST.CDS.2584 or ERR1022433.contigs.RAST.CDS.4781 or ERR1022433.contigs.RAST.CDS.1085 or ERR1022433.contigs.RAST.CDS.4496 or ERR1022433.contigs.RAST.CDS.1533 or ERR1022433.contigs.RAST.CDS.5396 or ERR1022433.contigs.RAST.CDS.3989 or ERR1022433.contigs.RAST.CDS.967 or ERR1022433.contigs.RAST.CDS.3501 or ERR1022433.contigs.RAST.CDS.2320 or ERR1022433.contigs.RAST.CDS.588 or ERR1022433.contigs.RAST.CDS.2822 or ERR1022433.contigs.RAST.CDS.4521 or ERR1022433.contigs.RAST.CDS.2411) and (ERR1022433.contigs.RAST.CDS.2321 or ERR1022433.contigs.RAST.CDS.5243 or ERR1022433.contigs.RAST.CDS.3500 or ERR1022433.contigs.RAST.CDS.42) and unknown gene | -

Subsystem: Transport, extracellular